Organism: Arabidopsis thaliana. PlantSEED functional roles with their genes and reactions.

Sinapine esterase (EC 3.1.1.49) [cytosol]
  genes: none assigned
  H2O + Sinapine => H+ + Choline + Sinapate
UDP-glucose:sinapate glucosyltransferase (EC 2.4.1.120) [cytosol]
  genes: UGT84A2 (AT3G21560)
  UDP-glucose + Sinapate <=> UDP + 1-O-Sinapoyl-beta-D-glucose
Sinapoylglucose--sinapoylglucose O-sinapoyltransferase (EC 2.3.1.103) [cytosol]
  genes: SNG1 (AT2G22990), SCPL9 (AT2G23010), SCPL13 (AT2G22980)
  2 1-O-Sinapoyl-beta-D-glucose <=> beta-D-Glucose + 1,2-Bis-O-sinapoyl-beta-D-glucoside
Sinapoylglucose--choline O-sinapoyltransferase (EC 2.3.1.91) [cytosol]
  genes: SCPL19 (AT5G09640)
  beta-D-Glucose + Sinapine <=> Choline + 1-O-Sinapoyl-beta-D-glucose
Sinapoylglucose--malate O-sinapoyltransferase (EC 2.3.1.92) [cytosol]
  genes: SNG1 (AT2G22990)
  L-Malate + 1-O-Sinapoyl-beta-D-glucose <=> beta-D-Glucose + Sinapoyl malate

PlantSEED subsystem: Sinapate ester biosynthesis.
Class: Specialized metabolism
MetaCyc pathways covered: sinapate ester biosynthesis